phaeogem Ectocarpus subulatus, a genome-scale metabolic model of Ectocarpus subulatus: subsystems with one or two reactions (part 7 of 11)

glutathione-glutaredoxin redox reactions
1. glutaredoxin reductase (glutathione) (PRODISULFREDUCT-A-RXN)
   2 glutathione + an oxidized glutaredoxin -> glutathione disulfide + a reduced glutaredoxin  (cytosol)

L-cysteine biosynthesis VII (from S-sulfo-L-cysteine)
1. glutaredoxin reductase (glutathione) (PRODISULFREDUCT-A-RXN)
   2 glutathione + an oxidized glutaredoxin -> glutathione disulfide + a reduced glutaredoxin  (cytosol)
2. serine O-acetyltransferase (SERINE-O-ACETTRAN-RXN)
   L-serine + acetyl-CoA -> O-acetyl-L-serine + CoA  (cytosol)
   Genes: (EsuBft626_8) or (EsuBft316_6) or (EsuBft56_19) or (EsuBft371_10) or (EsuBft56_18)

(S)-propane-1,2-diol degradation
1. ATP:acetate phosphotransferase (PROPKIN-RXN)
   propanoate + ATP <-> propanoyl phosphate + ADP  (cytosol)
   Genes: EsuBft2022_3

protein citrullination
1. protein-arginine deiminase (PROTEIN-ARGININE-DEIMINASE-RXN)
   a [protein]-L-arginine + H2O -> a [protein]-L-citrulline + ammonium  (cytosol)
   Genes: (EsuBft140_5) or (EsuBft140_6)

PRPP biosynthesis
1. ribose phosphate diphosphokinase (PRPPSYN-RXN)
   D-ribose 5-phosphate + ATP <-> H+ + 5-phospho-α-D-ribose 1-diphosphate + AMP  (cytosol)
   Genes: (EsuBft1220_9) or (EsuBft278_22) or (EsuBft1405_5) or (EsuBft114_12) or (EsuBft1912_2) or (EsuBft1146_5 and EsuBft1912_2) or (EsuBft114_12 and EsuBft1146_5 and EsuBft1912_2) or (EsuBft114_15) or (EsuBft3950_3) or (EsuBft114_14) or (EsuBft4056_3) or (EsuBft1149_2) or (EsuBft1149_3) or (EsuBft4056_2) or (EsuBft3950_2) or (EsuBft114_13) or (EsuBft5875_2)

pseudouridine degradation
1. ATP:pseudouridine 5'-phosphotransferase (PSEUDOURIDINE-KINASE-RXN)
   pseudouridine + ATP -> H+ + pseudouridine 5'-phosphate + ADP  (cytosol)
   Genes: EsuBft525_9
2. Uracil hydro-lyase (adding D-ribose 5-phosphate) (RXN0-5398)
   D-ribofuranose 5-phosphate + uracil <-> H2O + pseudouridine 5'-phosphate  (cytosol)
   Genes: (EsuBft467_5) or (EsuBft525_9) or (EsuBft729_7) or (EsuBft729_6)

protective electron sinks in the thylakoid membrane (PSII to PTOX)
1. H2O:plastoquinone reductase (light-dependent) (PSII-RXN)
   hν [cytosol] + 2 a plastoquinone [cytosol] + 4 H+ [extracellular] + 2 H2O [cytosol] -> 2 a plastoquinol [cytosol] + 4 H+ [cytosol] + dioxygen [cytosol]
   Genes: (EsuBft1794_3) or (EsuBft1249_8)

4-amino-2-methyl-5-diphosphomethylpyrimidine biosynthesis
1. 5-amino-1-(5-phospho-D-ribosyl)imidazole formate-lyase (decarboxylating, 4-amino-2-methyl-5-phosphomethylpyrimidine-forming) (PYRIMSYN1-RXN)
   S-adenosyl-L-methionine + 5-amino-1-(5-phospho-β-D-ribosyl)imidazole -> 5'-deoxyadenosine + L-methionine + formate + carbon monoxide + 3 H+ + 4-amino-2-methyl-5-(phosphooxymethyl)pyrimidine  (cytosol)
   Genes: EsuBft40_2
2. phosphomethylpyrimidine kinase (PYRIMSYN3-RXN)
   4-amino-2-methyl-5-(phosphooxymethyl)pyrimidine + ATP -> 4-amino-2-methyl-5-(diphosphooxymethyl)pyrimidine + ADP  (cytosol)
   Genes: (EsuBft235_28) or (EsuBft153_16) or (EsuBft153_17) or (EsuBft153_18)

pyruvate fermentation to acetate V
1. pyruvate:NAD+ 2-oxidoreductase (CoA-acetylating) (PYRUVDEH-RXN)
   pyruvate + NAD+ + CoA -> acetyl-CoA + CO2 + NADH  (cytosol)
   Genes: (EsuBft34_43) or (EsuBft89_11) or (EsuBft83_8) or (EsuBft486_13)
2. Succinate:CoA ligase (ADP-forming) (SUCCCOASYN-RXN)
   succinate + CoA + ATP <-> succinyl-CoA + ADP + phosphate  (cytosol)
   Genes: (EsuBft1235_3) or (EsuBft288_14)

superpathway of glycolysis, pyruvate dehydrogenase, TCA, and glyoxylate bypass
1. pyruvate:NAD+ 2-oxidoreductase (CoA-acetylating) (PYRUVDEH-RXN)
   pyruvate + NAD+ + CoA -> acetyl-CoA + CO2 + NADH  (cytosol)
   Genes: (EsuBft34_43) or (EsuBft89_11) or (EsuBft83_8) or (EsuBft486_13)

rutin degradation
1. quercetin:oxygen 2,3-oxidoreductase (decyclizing) (QUERCETIN-23-DIOXYGENASE-RXN)
   quercetin + dioxygen -> 2-protocatechuoylphloroglucinolcarboxylate + carbon monoxide  (cytosol)
   Genes: EsuBft1123_2

queuosine biosynthesis II (queuine salvage)
1. queuine tRNA-ribosyltransferase (QUEUOSINE-TRNA-RIBOSYLTRANSFERASE-RXN)
   a guanine34 in tRNA + queuine -> a queuosine34 in tRNA + guanine  (cytosol)
   Genes: EsuBft509_11

2,5-xylenol and 3,5-xylenol degradation
1. (R)-2-Methylmalate hydro-lyase (R-2-METHYLMALATE-DEHYDRATASE-RXN)
   (R)-citramalate <-> citraconate + H2O  (cytosol)
   Genes: EsuBft1403_7

3-methylthiopropanoate biosynthesis
1. 1,2-dihydroxy-5-(methylthio)pent-1-en-3-one:oxygen oxidoreductase (R146-RXN)
   1,2-dihydroxy-5-(methylsulfanyl)pent-1-en-3-one + dioxygen -> H+ + 3-(methylsulfanyl)propanoate + formate + carbon monoxide  (cytosol)
   Genes: (EsuBft570_6) or (EsuBft1174_3)

(R)-cysteate degradation
1. (2R)-3-sulfolactate dehydrogenase (NAD+) (R230-RXN)
   (2R)-3-sulfolactate + NAD+ <-> H+ + 3-sulfopyruvate + NADH  (cytosol)
   Genes: EsuBft586_6
2. L-Cysteate:2-oxoglutarate aminotransferase (RXN-11737)
   L-cysteate + 2-oxoglutarate <-> 3-sulfopyruvate + L-glutamate  (cytosol)
   Genes: (EsuBft5742_2) or (EsuBft311_6) or (EsuBft40_18) or (EsuBft1211_3) or (EsuBft4420_2)

coenzyme M biosynthesis I
1. (2R)-3-sulfolactate dehydrogenase (NAD+) (R230-RXN)
   (2R)-3-sulfolactate + NAD+ <-> H+ + 3-sulfopyruvate + NADH  (cytosol)
   Genes: EsuBft586_6

acrylonitrile degradation I
1. Acrylamidase (R311-RXN)
   acrylamide + H2O -> ammonium + acrylate  (cytosol)
   Genes: (EsuBft1195_4) or (EsuBft33_19)

adenosylcobinamide-GDP biosynthesis from cobyrinate a,c-diamide
1. cob(II)yrinic acid-a,c-diamide:FMN oxidoreductase (R343-RXN)
   a [reduced flavoprotein] + 2 cob(II)yrinate a,c-diamide-[corrinoid adenosyltranferase] -> an [oxidized flavoprotein] + 2 cob(I)yrinate a,c-diamide-[corrinoid adenosyltranferase] + 2 H+  (cytosol)

NADH to fumarate electron transfer
1. FRD (R601-RXN)
   a menaquinol + fumarate <-> a menaquinone + succinate  (cytosol)
   Genes: (EsuBft344_11) or (EsuBft214_25) or (EsuBft58_27) or (EsuBft1820_4) or (EsuBft621_5) or (EsuBft869_5) or (EsuBft869_6) or (EsuBft1820_5) or (EsuBft869_10) or (EsuBft869_11) or (EsuBft869_8) or (EsuBft869_2) or (EsuBft869_12) or (EsuBft869_3) or (EsuBft869_7) or (EsuBft869_9) or (EsuBft869_4)

hydrogen to fumarate electron transfer
1. FRD (R601-RXN)
   a menaquinol + fumarate <-> a menaquinone + succinate  (cytosol)
   Genes: (EsuBft344_11) or (EsuBft214_25) or (EsuBft58_27) or (EsuBft1820_4) or (EsuBft621_5) or (EsuBft869_5) or (EsuBft869_6) or (EsuBft1820_5) or (EsuBft869_10) or (EsuBft869_11) or (EsuBft869_8) or (EsuBft869_2) or (EsuBft869_12) or (EsuBft869_3) or (EsuBft869_7) or (EsuBft869_9) or (EsuBft869_4)

glycerol-3-phosphate to fumarate electron transfer
1. FRD (R601-RXN)
   a menaquinol + fumarate <-> a menaquinone + succinate  (cytosol)
   Genes: (EsuBft344_11) or (EsuBft214_25) or (EsuBft58_27) or (EsuBft1820_4) or (EsuBft621_5) or (EsuBft869_5) or (EsuBft869_6) or (EsuBft1820_5) or (EsuBft869_10) or (EsuBft869_11) or (EsuBft869_8) or (EsuBft869_2) or (EsuBft869_12) or (EsuBft869_3) or (EsuBft869_7) or (EsuBft869_9) or (EsuBft869_4)
2. RXN-15740
   a menaquinone + sn-glycerol 3-phosphate -> a menaquinol + glycerone phosphate  (cytosol)
   Genes: (EsuBft1568_2) or (EsuBft1008_3) or (EsuBft1858_5)

roseoflavin biosynthesis
1. riboflavin kinase (RIBOFLAVINKIN-RXN)
   ATP + riboflavin -> FMN + ADP + H+  (cytosol)
   Genes: (EsuBft1875_4) or (EsuBft38_17) or (EsuBft38_18) or (EsuBft1875_5)

5,6-dimethylbenzimidazole biosynthesis I (aerobic)
1. riboflavin kinase (RIBOFLAVINKIN-RXN)
   ATP + riboflavin -> FMN + ADP + H+  (cytosol)
   Genes: (EsuBft1875_4) or (EsuBft38_17) or (EsuBft38_18) or (EsuBft1875_5)

ribose phosphorylation
1. ribokinase (RIBOKIN-RXN)
   ATP + D-ribofuranose -> D-ribofuranose 5-phosphate + ADP + H+  (cytosol)
   Genes: (EsuBft454_9) or (EsuBft647_9) or (EsuBft2069_4) or (EsuBft268_9 and EsuBft2412_4 and EsuBft454_9) or (EsuBft171_18) or (EsuBft268_9)

canavanine biosynthesis
1. RXN-10
   O-ureido-L-homoserine + L-aspartate + ATP -> H+ + canavaninosuccinate + AMP + diphosphate  (cytosol)
   Genes: (EsuBft648_2) or (EsuBft648_3)
2. RXN-22
   canavaninosuccinate -> L-canavanine + fumarate  (cytosol)
   Genes: EsuBft160_13

methylsalicylate degradation
1. 4-methylsalicylate hydroxylase (RXN-10078)
   4-methylsalicylate + dioxygen + NADH + 2 H+ -> H2O + NAD+ + 4-methylcatechol + CO2  (cytosol)
   Genes: (EsuBft1200_2) or (EsuBft129_19) or (EsuBft2094_5) or (EsuBft562_9) or (EsuBft2094_5 and EsuBft2094_2) or (EsuBft562_9 and EsuBft1200_2) or (EsuBft525_6) or (EsuBft2094_2)
2. 5-methylsalicylate hydroxylase (RXN-10079)
   5-methylsalicylate + dioxygen + NADH + 2 H+ -> 4-methylcatechol + CO2 + H2O + NAD+  (cytosol)
   Genes: (EsuBft1200_2) or (EsuBft2094_5) or (EsuBft129_19) or (EsuBft2094_2) or (EsuBft2094_5 and EsuBft2094_2) or (EsuBft562_9) or (EsuBft562_9 and EsuBft1200_2) or (EsuBft525_6)

4-methylcatechol degradation (ortho cleavage)
1. R09226 (RXN-10083)
   4-methyl-3-oxoadipate-enol-lactone + H2O -> H+ + 4-methyl-3-oxoadipate  (cytosol)
   Genes: EsuBft232_6

3-chlorobenzoate degradation II (via protocatechuate)
1. RXN-10425
   5-chloroprotocatechuate + dioxygen -> 6-chloro-2-hydroxy-4-carboxymuconate-6-semialdehyde + H+  (cytosol)
   Genes: EsuBft131_8

3,4-dichlorobenzoate degradation
1. RXN-10425
   5-chloroprotocatechuate + dioxygen -> 6-chloro-2-hydroxy-4-carboxymuconate-6-semialdehyde + H+  (cytosol)
   Genes: EsuBft131_8

5-nitroanthranilate degradation
1. 3-Fumarylpyruvate acylhydrolase (RXN-10445)
   3-fumarylpyruvate + H2O -> H+ + fumarate + pyruvate  (cytosol)
   Genes: EsuBft287_6

gentisate degradation I
1. 3-Fumarylpyruvate acylhydrolase (RXN-10445)
   3-fumarylpyruvate + H2O -> H+ + fumarate + pyruvate  (cytosol)
   Genes: EsuBft287_6

jasmonoyl-L-isoleucine inactivation
1. RXN-10451
   cis-tuberonic acid + 3'-phosphoadenylyl-sulfate -> adenosine 3',5'-bisphosphate + cis-12-sulfojasmonate + H+  (cytosol)
   Genes: EsuBft472_9

phosphatidylserine biosynthesis I
1. phosphatidylcholine-serine O-phosphatidyltransferase (RXN-10638)
   a phosphatidylcholine + L-serine -> a phosphatidylserine + choline  (cytosol)
   Genes: (EsuBft632_14) or (EsuBft151_4)

myxol-2' fucoside biosynthesis
1. RXN-10644
   rhodopin -> 1'-hydroxy-γ-carotene  (cytosol)
   Genes: EsuBft148_29

palmitoleate biosynthesis IV (fungi and animals)
1. RXN-10664
   palmitoyl-CoA + 2 a ferrocytochrome b5 + dioxygen + 2 H+ -> palmitoleoyl-CoA + 2 a ferricytochrome b5 + 2 H2O  (cytosol)
   Genes: (EsuBft198_9) or (EsuBft1580_10) or (EsuBft1388_2) or (EsuBft2023_2) or (EsuBft2023_5) or (EsuBft171_7) or (EsuBft142_12) or (EsuBft142_12 and EsuBft2023_2 and EsuBft2023_5) or (EsuBft198_10) or (EsuBft1580_11) or (EsuBft467_2) or (EsuBft198_11) or (EsuBft467_3) or (EsuBft1580_12)
2. RXN-10662
   palmitoleoyl-CoA + H2O -> H+ + palmitoleate + CoA  (cytosol)
   Genes: (EsuBft4203_2) or (EsuBft3104_2 and EsuBft681_3) or (EsuBft78_22) or (EsuBft43_13) or (EsuBft3104_2) or (EsuBft43_14)

sorgoleone biosynthesis
1. RXN-10664
   palmitoyl-CoA + 2 a ferrocytochrome b5 + dioxygen + 2 H+ -> palmitoleoyl-CoA + 2 a ferricytochrome b5 + 2 H2O  (cytosol)
   Genes: (EsuBft198_9) or (EsuBft1580_10) or (EsuBft1388_2) or (EsuBft2023_2) or (EsuBft2023_5) or (EsuBft171_7) or (EsuBft142_12) or (EsuBft142_12 and EsuBft2023_2 and EsuBft2023_5) or (EsuBft198_10) or (EsuBft1580_11) or (EsuBft467_2) or (EsuBft198_11) or (EsuBft467_3) or (EsuBft1580_12)

esterified suberin biosynthesis
1. HHT (RXN-10749)
   feruloyl-CoA + 16-hydroxypalmitate -> CoA + 16-feruloyloxypalmitate  (cytosol)
   Genes: EsuBft1228_7

quercetin glucoside biosynthesis (Allium)
1. RXN-10788
   UDP-α-D-glucose + quercetin -> quercetin 4'-O-β-D-glucoside + UDP + H+  (cytosol)
   Genes: (EsuBft122_4) or (EsuBft1233_6)

L-phenylalanine degradation II (anaerobic)
1. L-Phenylalanine:2-oxoglutarate aminotransferase (RXN-10814)
   L-phenylalanine + 2-oxoglutarate <-> 3-phenyl-2-oxopropanoate + L-glutamate  (cytosol)
   Genes: (EsuBft1211_3) or (EsuBft40_18) or (EsuBft5742_2) or (EsuBft311_6) or (EsuBft4420_2) or (EsuBft94_12)

L-phenylalanine degradation VI (Stickland reaction)
1. L-Phenylalanine:2-oxoglutarate aminotransferase (RXN-10814)
   L-phenylalanine + 2-oxoglutarate <-> 3-phenyl-2-oxopropanoate + L-glutamate  (cytosol)
   Genes: (EsuBft1211_3) or (EsuBft40_18) or (EsuBft5742_2) or (EsuBft311_6) or (EsuBft4420_2) or (EsuBft94_12)

phenylethylamine degradation I
1. phenylethylamine oxidase (RXN-10817)
   2-phenylethylamine + dioxygen + H2O -> phenylacetaldehyde + ammonium + hydrogen peroxide  (cytosol)
   Genes: (EsuBft542_10) or (EsuBft420_4) or (EsuBft409_6) or (EsuBft757_5) or (EsuBft127_23) or (EsuBft1202_4) or (EsuBft1442_5) or (EsuBft3074_2) or (EsuBft3500_3) or (EsuBft542_11) or (EsuBft3500_2) or (EsuBft2694_3) or (EsuBft2694_2) or (EsuBft3500_4)

phosalacine biosynthesis
1. 1-carboxyvinyl carboxyphosphonate phosphorylmutase (RXN-10827)
   1-carboxyvinyl carboxyphosphonate -> carboxyphosphinopyruvate  (cytosol)
   Genes: predicted_Naga_100083g5_vs_scaffold67
2. carboxyphosphonopyruvate carboxy-lyase (RXN-10828)
   carboxyphosphinopyruvate + H+ -> 3-(hydroxyphosphinoyl)pyruvate + CO2  (cytosol)
   Genes: predicted_Naga_100083g5_vs_scaffold67

phosphinothricin tripeptide biosynthesis
1. 1-carboxyvinyl carboxyphosphonate phosphorylmutase (RXN-10827)
   1-carboxyvinyl carboxyphosphonate -> carboxyphosphinopyruvate  (cytosol)
   Genes: predicted_Naga_100083g5_vs_scaffold67
2. carboxyphosphonopyruvate carboxy-lyase (RXN-10828)
   carboxyphosphinopyruvate + H+ -> 3-(hydroxyphosphinoyl)pyruvate + CO2  (cytosol)
   Genes: predicted_Naga_100083g5_vs_scaffold67

the visual cycle I (vertebrates)
1. retinol: NADP+ oxidoreductase (RXN-10841)
   all-trans-retinol + NADP+ <-> NADPH + all-trans-retinal + H+  (cytosol)
   Genes: (EsuBft1294_4) or (EsuBft655_5) or (EsuBft1405_8 and EsuBft153_6) or (EsuBft171_5) or (EsuBft245_14) or (EsuBft1287_4) or (EsuBft121_3)

retinol biosynthesis
1. retinol: NADP+ oxidoreductase (RXN-10841)
   all-trans-retinol + NADP+ <-> NADPH + all-trans-retinal + H+  (cytosol)
   Genes: (EsuBft1294_4) or (EsuBft655_5) or (EsuBft1405_8 and EsuBft153_6) or (EsuBft171_5) or (EsuBft245_14) or (EsuBft1287_4) or (EsuBft121_3)

superpathway of sulfide oxidation (Acidithiobacillus ferrooxidans)
1. RXN-10851
   2 S-sulfanylglutathione + a reduced two electron carrier <-> hydrogen sulfide + an oxidized electron carrier + bisorganyltrisulfane  (cytosol)

L-dopa degradation
1. L-dopa O-methyltransferase (RXN-10870)
   S-adenosyl-L-methionine + L-dopa -> 3-O-methyldopa + S-adenosyl-L-homocysteine + H+  (cytosol)
   Genes: (EsuBft377_9) or (EsuBft1374_7)

peptidoglycan biosynthesis III (mycobacteria)
1. phospho-N-acetylmuramoyl-pentapeptide-transferase (RXN-11028)
   UDP-N-acetyl-α-D-muramoyl-L-alanyl-γ-D-glutamyl-meso-2,6-diaminopimeloyl-D-alanyl-D-alanine + trans,octacis-decaprenyl phosphate -> Mur2Ac(oyl-L-Ala-γ-D-Glu-DAP-D-Ala-D-Ala)-PP-Dec + UMP  (cytosol)
   Genes: (EsuBft510_12) or (EsuBft5640_3) or (EsuBft1114_2) or (EsuBft1790_2) or (EsuBft510_14) or (EsuBft1790_3) or (EsuBft510_13) or (EsuBft1114_3) or (EsuBft5640_2)

4-hydroxycoumarin and dicoumarol biosynthesis
1. RXN-11171
   salicyl-CoA + malonyl-CoA + H+ -> 4-hydroxycoumarin + 2 CoA + CO2  (cytosol)
   Genes: (EsuBft88_49) or (EsuBft232_7) or (EsuBft795_4) or (EsuBft88_49 and EsuBft232_7 and EsuBft795_4) or (EsuBft232_7 and EsuBft795_4)
2. RXN-13647
   2 4-hydroxycoumarin + formaldehyde -> dicoumarol + H2O  (cytosol)

thymine degradation
1. 5,6-Dihydrothymine amidohydrolase (RXN-11211)
   5,6-dihydrothymine + H2O <-> 3-(carbamoylamino)-2-methylpropanoate + H+  (cytosol)
   Genes: (predicted_Ecto_sp9_F_contig4617_11441_1_vs_scaffold39) or (predicted_Ecto_sp3_F_contig5427_13131_1_vs_scaffold39) or (predicted_C_linearis_contig35_9038_1_vs_scaffold39) or (predicted_Ecto_sp6_S_contig98_18754_1_vs_scaffold39) or (predicted_E_siliculosus_1a_M_contig98_17706_1_vs_scaffold39) or (predicted_Ecto_sp5_F_contig2010_5038_1_vs_scaffold39)
2. 3-Ureidoisobutyrate amidohydrolase (RXN-11210)
   3-(carbamoylamino)-2-methylpropanoate + H2O + 2 H+ -> (R)-3-amino-2-methylpropanoate + ammonium + CO2  (cytosol)
   Genes: EsuBft840_7

homocarnosine biosynthesis
1. L-histidine:4-aminobutanoate ligase (ADP-forming) (RXN-11222)
   4-aminobutanoate + L-histidine + ATP -> H+ + homocarnosine + ADP + phosphate  (cytosol)
   Genes: (EsuBft35_25) or (EsuBft1441_2)

suberin monomers biosynthesis
1. 3,4-Dihydroxy-trans-cinnamate:CoA ligase (AMP-forming) (RXN-1126)
   trans-caffeate + CoA + ATP -> (E)-caffeoyl-CoA + AMP + diphosphate  (cytosol)
   Genes: EsuBft485_2

caffeoylglucarate biosynthesis
1. 3,4-Dihydroxy-trans-cinnamate:CoA ligase (AMP-forming) (RXN-1126)
   trans-caffeate + CoA + ATP -> (E)-caffeoyl-CoA + AMP + diphosphate  (cytosol)
   Genes: EsuBft485_2

trans-caffeate degradation (aerobic)
1. 3,4-Dihydroxy-trans-cinnamate:CoA ligase (AMP-forming) (RXN-1126)
   trans-caffeate + CoA + ATP -> (E)-caffeoyl-CoA + AMP + diphosphate  (cytosol)
   Genes: EsuBft485_2

pyridoxal 5'-phosphate biosynthesis II
1. D-ribose 5-phosphate,D-glyceraldehyde 3-phosphate pyridoxal 5'-phosphate-lyase (RXN-11322)
   aldehydo-D-ribose 5-phosphate + D-glyceraldehyde 3-phosphate + L-glutamine -> pyridoxal 5'-phosphate + L-glutamate + phosphate + 3 H2O + H+  (cytosol)
   Genes: (EsuBft501_3) or (EsuBft541_5) or (EsuBft567_7)

peptidoglycan biosynthesis V (beta-lactam resistance)
1. phospho-N-acetylmuramoyl-pentapeptide-transferase (RXN-11347)
   UDP-N-acetyl-α-D-muramoyl-L-alanyl-γ-D-glutamyl-L-lysyl-D-alanine + di-trans,octa-cis-undecaprenyl phosphate -> Und-PP-Mur2Ac-L-Ala-γ-D-Glu-L-Lys-D-Ala + UMP  (cytosol)
   Genes: (EsuBft510_12) or (EsuBft5640_3) or (EsuBft1114_2) or (EsuBft1790_2) or (EsuBft510_14) or (EsuBft1790_3) or (EsuBft510_13) or (EsuBft1114_3) or (EsuBft5640_2)

ceramide degradation
1. RXN-11375
   a ceramide + H2O -> a fatty acid + a sphingoid base  (cytosol)
   Genes: EsuBft72_14
2. ATP:sphinganine 1-phosphotransferase (RXN-11376)
   a sphingoid base + ATP -> a sphingoid 1-phosphate + ADP + H+  (cytosol)
   Genes: (EsuBft692_14) or (EsuBft107_9)

eumelanin biosynthesis
1. L-Dopachrome:oxygen oxidoreductase (RXN-11403)
   H+ + L-dopachrome -> 5,6-dihydroxyindole + CO2  (cytosol)

phloridzin biosynthesis
1. RXN-11468
   dihydro-4-coumaroyl-CoA + 3 malonyl-CoA + 3 H+ -> phloretin + 4 CoA + 3 CO2  (cytosol)
   Genes: (EsuBft88_49) or (EsuBft232_7) or (EsuBft795_4) or (EsuBft88_49 and EsuBft232_7 and EsuBft795_4) or (EsuBft232_7 and EsuBft795_4)

8-amino-7-oxononanoate biosynthesis II
1. RXN-11484
   a pimeloyl-[acp] + L-alanine + H+ -> (8S)-8-amino-7-oxononanoate + CO2 + a soluble [acyl-carrier protein]  (cytosol)
   Genes: (EsuBft363_11) or (EsuBft1539_5) or (EsuBft631_15)

8-amino-7-oxononanoate biosynthesis IV
1. RXN-11484
   a pimeloyl-[acp] + L-alanine + H+ -> (8S)-8-amino-7-oxononanoate + CO2 + a soluble [acyl-carrier protein]  (cytosol)
   Genes: (EsuBft363_11) or (EsuBft1539_5) or (EsuBft631_15)

nonaprenyl diphosphate biosynthesis II
1. At-SPS1 (RXN-11486)
   5 3-methylbut-3-en-1-yl diphosphate + geranylgeranyl diphosphate -> all-trans-nonaprenyl diphosphate + 5 diphosphate  (cytosol)
   Genes: (EsuBft1147_8) or (EsuBft855_7) or (EsuBft1147_5) or (EsuBft1147_6) or (EsuBft1147_7)

farnesylcysteine salvage pathway
1. FC lyase (RXN-11623)
   S-(2E,6E)-farnesyl-L-cysteine + dioxygen + H2O -> (2E,6E)-farnesal + L-cysteine + hydrogen peroxide  (cytosol)
   Genes: EsuBft1088_4
2. CTP:2-trans,6-trans-farnesol O-phosphotransferase (RXN-11625)
   CTP + (2E,6E)-farnesol -> CDP + (2E,6E)-farnesyl phosphate + H+  (cytosol)
   Genes: EsuBft575_5

arachidonate biosynthesis I (6-desaturase, lower eukaryotes)
1. RXN-11680
   a [glycerolipid]-linoleate + dioxygen + 2 a ferrocytochrome b5 + 2 H+ -> a [glycerolipid]-γ-linolenate + 2 a ferricytochrome b5 + 2 H2O  (cytosol)
   Genes: (EsuBft142_12 and EsuBft2023_2 and EsuBft2023_5) or (EsuBft382_13) or (EsuBft1136_3) or (EsuBft2023_5) or (EsuBft142_12) or (EsuBft2023_2)
2. di-homo-γ-linolenate Δ5 desaturase (RXN-8346)
   a [glycerolipid]-di-homo-γ-linolenate + 2 a ferrocytochrome b5 + dioxygen + 2 H+ -> a [glycerolipid]-arachidonate + 2 a ferricytochrome b5 + 2 H2O  (cytosol)
   Genes: EsuBft479_8

sulfolactate degradation I
1. (R)-2-Hydroxyacid:NAD+ oxidoreductase (RXN-11689)
   (2S)-3-sulfolactate + NAD+ <-> 3-sulfopyruvate + NADH + H+  (cytosol)
   Genes: EsuBft1180_3

3-sulfopropanediol degradation
1. (R)-2,3-dihydroxypropane-1-sulfonate:NAD+ 3-oxidoreductase (RXN-11727)
   (2R)-3-sulfopropanediol + 2 NAD+ + H2O -> (2R)-3-sulfolactate + 2 NADH + 3 H+  (cytosol)
   Genes: EsuBft293_19

sulfolactate degradation III
1. L-Cysteate:2-oxoglutarate aminotransferase (RXN-11737)
   L-cysteate + 2-oxoglutarate <-> 3-sulfopyruvate + L-glutamate  (cytosol)
   Genes: (EsuBft5742_2) or (EsuBft311_6) or (EsuBft40_18) or (EsuBft1211_3) or (EsuBft4420_2)

coenzyme M biosynthesis II
1. L-Cysteate:2-oxoglutarate aminotransferase (RXN-11737)
   L-cysteate + 2-oxoglutarate <-> 3-sulfopyruvate + L-glutamate  (cytosol)
   Genes: (EsuBft5742_2) or (EsuBft311_6) or (EsuBft40_18) or (EsuBft1211_3) or (EsuBft4420_2)

juvenile hormone III biosynthesis I
1. farnesyl diphosphate phosphatase (RXN-11776)
   (2E,6E)-farnesyl diphosphate + H2O -> H+ + (2E,6E)-farnesyl phosphate + phosphate  (cytosol)
   Genes: EsuBft2208_2

neurosporaxanthin biosynthesis
1. CAO-2 (RXN-11989)
   torulene + dioxygen -> 4'-apo-β-carotenal + 3-methylbut-2-enal  (cytosol)
   Genes: EsuBft608_6

spermine and spermidine degradation III
1. N1-acetylspermidine:oxygen oxidoreductase (3-acetamidopropanal-forming) (RXN-9015)
   spermine + dioxygen + H2O -> spermidine + 3-aminopropanal + hydrogen peroxide  (cytosol)
   Genes: (EsuBft607_8) or (EsuBft1362_5) or (EsuBft4919_2) or (EsuBft3019_2) or (EsuBft45_39) or (EsuBft45_40) or (EsuBft5024_2) or (EsuBft4911_2) or (EsuBft165_15)
2. N1-acetylspermidine:oxygen oxidoreductase (3-acetamidopropanal-forming) (RXN-12089)
   spermidine + dioxygen + H2O -> putrescine + 3-aminopropanal + hydrogen peroxide  (cytosol)
   Genes: (EsuBft1362_5) or (EsuBft607_8) or (EsuBft4919_2) or (EsuBft3019_2) or (EsuBft45_39) or (EsuBft45_40) or (EsuBft5024_2) or (EsuBft4911_2) or (EsuBft165_15)

L-ascorbate degradation IV
1. L-Idonate:NAD oxidoreductase (RXN-12107)
   L-idonate + NAD+ -> 5-dehydro-D-gluconate + NADH + H+  (cytosol)
   Genes: EsuBft33_23

globo-series glycosphingolipids biosynthesis
1. 1-4 galactosyltransferase (RXN-12119)
   UDP-α-D-galactose + a β-D-glucosyl-N-acylsphingosine -> a lactosylceramide + H+ + UDP  (cytosol)
   Genes: EsuBft193_27
2. RXN-18299
   CMP-N-acetyl-β-neuraminate + SSEA-3 -> SSEA-4 + CMP + H+  (cytosol)
   Genes: EsuBft462_9

ganglio-series glycosphingolipids biosynthesis
1. 1-4 galactosyltransferase (RXN-12119)
   UDP-α-D-galactose + a β-D-glucosyl-N-acylsphingosine -> a lactosylceramide + H+ + UDP  (cytosol)
   Genes: EsuBft193_27
2. RXN-18287
   CMP-N-acetyl-β-neuraminate + a ganglioside GA1 -> CMP + H+ + a ganglioside GM1b  (cytosol)
   Genes: EsuBft462_9

neolacto-series glycosphingolipids biosynthesis
1. 1-4 galactosyltransferase (RXN-12119)
   UDP-α-D-galactose + a β-D-glucosyl-N-acylsphingosine -> a lactosylceramide + H+ + UDP  (cytosol)
   Genes: EsuBft193_27

solasodine glycosylation
1. UDP-glucose:sterol 3-O-beta-D-glucosyltransferase (RXN-12123)
   UDP-α-D-glucose + solasodine -> UDP + solasodine 3-O-β-D-glucoside + H+  (cytosol)
   Genes: (EsuBft2264_3 and EsuBft939_4) or (EsuBft2264_4)

rhamnogalacturonan type I degradation II (bacteria)
1. RG-lyase (RXN-12173)
   a rhamnogalacturonan type I + H2O -> [rhamnogalacturonan I oligosaccharide]-α-L-rhamnose + 4-deoxy-4,5-unsaturated α-D-galactopyranosyluronate-[rhamnogalacturonan I oligosaccharide]  (cytosol)
   Genes: EsuBft691_9

4,4'-diapolycopenedioate biosynthesis
1. 4,4'-diapolycopenedial dehydrogenase (RXN-12225)
   4,4'-diapolycopen-4,4'-dial + 2 H2O + 2 an oxidized electron carrier -> 4,4'-diapolycopenedioate + 2 a reduced two electron carrier + 2 H+  (cytosol)
   Genes: EsuBft807_9

sulfoquinovosyl diacylglycerol biosynthesis
1. UDP-6-sulfo-6-deoxyglucose sulfohydrolase (RXN-1223)
   UDP-α-D-glucose + sulfite + H+ -> UDP-α-D-sulfoquinovopyranose + H2O  (cytosol)
   Genes: (EsuBft674_14) or (EsuBft365_9 and EsuBft365_10) or (EsuBft389_15) or (EsuBft674_14 and EsuBft365_9 and EsuBft365_10) or (EsuBft365_9) or (EsuBft365_10)

galactolipid biosynthesis II
1. DGD1 (RXN-1225)
   UDP-α-D-galactose + a 1,2-diacyl-3-O-(β-D-galactopyranosyl)-sn-glycerol -> H+ + an α,β-digalactosyldiacylglycerol + UDP  (cytosol)
   Genes: (EsuBft239_13) or (EsuBft1173_7) or (EsuBft2165_3) or (EsuBft4870_2) or (EsuBft4870_3) or (EsuBft1173_8) or (EsuBft4633_2) or (EsuBft2165_4) or (EsuBft3533_3) or (EsuBft3533_2)

L-ascorbate degradation II (bacterial, aerobic)
1. L-Ascorbate:hydrogen-peroxide oxidoreductase (RXN-12440)
   2 L-ascorbate + hydrogen peroxide -> L-ascorbate + dehydroascorbate + 2 H2O  (cytosol)
   Genes: (EsuBft453_4) or (EsuBft1421_4) or (EsuBft1421_4 and EsuBft453_4) or (EsuBft697_6) or (EsuBft1421_5) or (EsuBft4206_2) or (EsuBft4206_3) or (EsuBft2055_2) or (EsuBft1421_6)
2. L-Dehydroascorbate lactonohydrolase (RXN-21400)
   dehydroascorbate + H2O -> 2,3-didehydro-L-gulonate  (cytosol)

tRNA-uridine 2-thiolation (cytoplasmic)
1. ABH8 (RXN-12461)
   S-adenosyl-L-methionine + a carboxymethyluridine34 in tRNA -> a 5-(2-methoxy-2-oxoethyl)uridine34 in tRNA + S-adenosyl-L-homocysteine  (cytosol)
   Genes: (EsuBft1109_5) or (EsuBft1177_3) or (EsuBft2632_3)

fatty acid beta-oxidation V (unsaturated, odd number, di-isomerase-dependent)
1. RXN-12520
   a (3E,5Z)-alka-3,5-dienoyl-CoA -> a (2E,4E)-2,4-dienoyl-CoA  (cytosol)
   Genes: (EsuBft1157_3) or (EsuBft4987_3)

4-oxopentanoate degradation
1. RXN-12560
   (3R)-3-hydroxypentanoyl-CoA + NADP+ -> 3-oxopentanoyl-CoA + NADPH + H+  (cytosol)
   Genes: EsuBft637_5

retinoate biosynthesis I
1. MDR (RXN-12581)
   an all-trans retinol-[cellular-retinol-binding-protein] + NAD+ -> an all-trans retinal-[cellular-retinol-binding-protein] + NADH + H+  (cytosol)
   Genes: (EsuBft1405_8 and EsuBft153_6) or (EsuBft655_5) or (EsuBft1287_4) or (EsuBft451_26)
2. RXN-12585
   an all-trans retinal-[cellular-retinol-binding-protein] + NAD+ + H2O -> all-trans-retinoate + NADH + 2 H+ + a cellular-retinol-binding protein  (cytosol)
   Genes: (EsuBft40_5) or (EsuBft40_8) or (EsuBft40_4) or (EsuBft40_7) or (EsuBft40_9) or (EsuBft40_6)

L-alanine biosynthesis III
1. IscS (RXN-12588)
   L-cysteine + an unsulfurated -> L-alanine + a sulfurated  (cytosol)
   Genes: (EsuBft37_22) or (EsuBft610_6) or (EsuBft102_23) or (EsuBft1236_7) or (EsuBft2055_3) or (EsuBft1437_3) or (EsuBft1961_2) or (EsuBft610_8) or (EsuBft610_7) or (EsuBft610_9)

thiamine diphosphate biosynthesis II (Bacillus)
1. thiamine-phosphate diphosphorylase (RXN-12610)
   2-(2-carboxy-4-methylthiazol-5-yl)ethyl phosphate + 4-amino-2-methyl-5-(diphosphooxymethyl)pyrimidine + 2 H+ -> thiamine phosphate + CO2 + diphosphate  (cytosol)
   Genes: (EsuBft153_16) or (EsuBft806_10) or (EsuBft153_17) or (EsuBft153_18)

thiamine diphosphate biosynthesis III (Staphylococcus)
1. thiamine-phosphate diphosphorylase (RXN-12610)
   2-(2-carboxy-4-methylthiazol-5-yl)ethyl phosphate + 4-amino-2-methyl-5-(diphosphooxymethyl)pyrimidine + 2 H+ -> thiamine phosphate + CO2 + diphosphate  (cytosol)
   Genes: (EsuBft153_16) or (EsuBft806_10) or (EsuBft153_17) or (EsuBft153_18)
2. thiamine diphosphokinase (THIAMIN-PYROPHOSPHOKINASE-RXN)
   thiamine + ATP -> H+ + thiamine diphosphate + AMP  (cytosol)
   Genes: EsuBft576_3

thiamine diphosphate biosynthesis I (E. coli)
1. thiamin phosphate synthase (RXN-12611)
   2-[(2R,5Z)-2-carboxy-4-methylthiazol-5(2H)-ylidene]ethyl phosphate + 4-amino-2-methyl-5-(diphosphooxymethyl)pyrimidine + 2 H+ -> thiamine phosphate + CO2 + diphosphate  (cytosol)
   Genes: (EsuBft153_16) or (EsuBft806_10) or (EsuBft153_17) or (EsuBft153_18)

base-degraded thiamine salvage
1. 4-amino-5-aminomethyl-2-methylpyrimidine aminohydrolase (RXN-12613)
   aminomethylpyrimidine + H2O -> 4-amino-2-methyl-5-pyrimidinemethanol + ammonium  (cytosol)
   Genes: (EsuBft1003_12) or (EsuBft153_16) or (EsuBft235_28)

long chain fatty acid ester synthesis (engineered)
1. Palmitate:CoA ligase (AMP-forming) (RXN-7904)
   a long-chain fatty acid + CoA + ATP -> a long-chain fatty acyl-CoA + diphosphate + AMP  (cytosol)
   Genes: (EsuBft1886_4) or (EsuBft144_20) or (EsuBft223_10) or (EsuBft437_25) or (EsuBft638_9) or (EsuBft3104_2) or (EsuBft3104_2 and EsuBft681_3) or (EsuBft966_5) or (EsuBft236_7) or (EsuBft966_2) or (EsuBft236_6) or (EsuBft966_4) or (EsuBft966_3) or (EsuBft3104_3)
2. ethanol—long-chain acyl CoA acyltransferase (RXN-12639)
   a long-chain fatty acyl-CoA + ethanol -> a long-chain acyl ethyl ester + CoA  (cytosol)
   Genes: (EsuBft802_7) or (EsuBft651_6 and EsuBft1138_2 and EsuBft651_5 and EsuBft928_4) or (EsuBft928_4) or (EsuBft651_6 and EsuBft651_5) or (EsuBft413_10)

cholesterol degradation to androstenedione II (cholesterol dehydrogenase)
1. 3-beta-hydroxy-delta5-steroid dehydrogenase (RXN-12693)
   cholesterol + NAD+ <-> cholest-5-en-3-one + NADH + H+  (cytosol)
   Genes: (EsuBft275_5) or (EsuBft1126_15)

cholesterol degradation to androstenedione III (anaerobic)
1. 3-beta-hydroxy-delta5-steroid dehydrogenase (RXN-12693)
   cholesterol + NAD+ <-> cholest-5-en-3-one + NADH + H+  (cytosol)
   Genes: (EsuBft275_5) or (EsuBft1126_15)

selenate reduction
1. ATP:sulfate adenylyltransferase (RXN-12720)
   ATP + H+ + selenate -> adenosine 5'-phosphoselenate + diphosphate  (cytosol)
   Genes: (EsuBft1476_8) or (EsuBft44_8) or (EsuBft1551_4) or (EsuBft709_8) or (EsuBft709_7)

androstenedione degradation
1. 5-hydroxy-3-[(3aS,4S,5R,7aS)-7a-methyl-1,5-dioxo-octahydro-1H-inden-4-yl]propanoyl-CoA 5-dehydrogenase (RXN-12747)
   3-[(3aS,4S,5R,7aS)-5-hydroxy-7a-methyl-1-oxo-octahydro-1H-inden-4-yl]propanoyl-CoA + NADP+ <-> 3-[(3aS,4S,7aS)-7a-methyl-1,5-dioxo-octahydro-1H-inden-4-yl]propanoyl-CoA + NADPH + H+  (cytosol)
   Genes: (EsuBft275_5) or (EsuBft1126_15)

androstenedione degradation II (anaerobic)
1. 5-hydroxy-3-[(3aS,4S,5R,7aS)-7a-methyl-1,5-dioxo-octahydro-1H-inden-4-yl]propanoyl-CoA 5-dehydrogenase (RXN-12747)
   3-[(3aS,4S,5R,7aS)-5-hydroxy-7a-methyl-1-oxo-octahydro-1H-inden-4-yl]propanoyl-CoA + NADP+ <-> 3-[(3aS,4S,7aS)-7a-methyl-1,5-dioxo-octahydro-1H-inden-4-yl]propanoyl-CoA + NADPH + H+  (cytosol)
   Genes: (EsuBft275_5) or (EsuBft1126_15)

sitosterol degradation to androstenedione
1. 3-beta-hydroxy-delta5-steroid dehydrogenase (RXN-12789)
   sitosterol + NAD+ <-> 3-oxo-24-ethyl-cholest-5-ene + NADH + H+  (cytosol)
   Genes: (EsuBft275_5) or (EsuBft1126_15)

lipoate salvage II
1. lipoamidase (RXN-13031)
   a [lipoyl-carrier protein]-N6-[(R)-lipoyl]-L-lysine + H2O -> a [lipoyl-carrier protein]-L-lysine + (R)-lipoate  (cytosol)
   Genes: (predicted_C_linearis_contig6_13025_1_vs_scaffold323) or (predicted_Ecto_sp3_F_contig786_16013_1_vs_scaffold323) or (predicted_Ecto_sp9_F_contig4891_11911_1_vs_scaffold323) or (predicted_E_fasciculatus_M_contig212_7112_1_vs_scaffold323) or (predicted_S_fusiforme_g2766_t1_vs_scaffold323) or (predicted_H_canaliculatus_M_contigs1775_1_1_vs_scaffold323) or (predicted_Ec_17_002180_1_vs_scaffold323) or (predicted_S_latissima_F_contig364_10531_1_vs_scaffold323) or (predicted_Ecto_sp1_M_contig1324_1994_1_vs_scaffold323) or (predicted_E_crouaniorum_2c_M_contig7_16336_1_vs_scaffold323) or (predicted_E_siliculosus_1a_M_contig26_7945_1_vs_scaffold323) or (predicted_Ecto_sp13_S_contig4901_14670_1_vs_scaffold323) or (predicted_S_rigidula_F_contig26641_1_1_vs_scaffold323) or (predicted_Ecto_sp5_F_contig82_15601_1_vs_scaffold323) or (predicted_Ecto_sp6_S_contig1_206_1_vs_scaffold323) or (predicted_S_promiscuus_M_contig7_17558_1_vs_scaffold323) or (predicted_H_elongata_contig38365_10486_1_vs_scaffold323) or (predicted_P_lacustris_contig732_13950_1_vs_scaffold323)

lipoate biosynthesis and incorporation III (Bacillus)
1. octanoyl:GcvH transferase (RXN-13037)
   an octanoyl-[acp] + [glycine cleavage system lipoyl-carrier protein]-L-lysine -> a [glycine-cleavage complex H protein] N6-octanoyl-L-lysine + a soluble [acyl-carrier protein] + H+  (cytosol)
   Genes: (EsuBft400_5) or (EsuBft207_11) or (EsuBft824_13) or (EsuBft1161_3)
2. LS (RXN0-949)
   2 S-adenosyl-L-methionine + a [lipoyl-carrier protein] N6-octanoyl-L-lysine + an [Fe-S] cluster scaffold protein carrying a [4Fe-4S]+2 cluster + 6 H+ + 2 a reduced ferredoxin [iron-sulfur] cluster -> a [lipoyl-carrier protein]-N6-[(R)-dihydrolipoyl]-L-lysine + 2 5'-deoxyadenosine + 2 L-methionine + an [Fe-S] cluster scaffold protein + 2 S2- + 4 Fe2+ + 2 an oxidized ferredoxin [iron-sulfur] cluster  (cytosol)
   Genes: (EsuBft81_15) or (EsuBft333_6) or (EsuBft2068_2) or (EsuBft981_11) or (EsuBft1507_4) or (EsuBft796_4) or (EsuBft113_10) or (EsuBft472_11) or (EsuBft466_5) or (EsuBft2243_5) or (EsuBft86_11) or (EsuBft650_12 and EsuBft466_5) or (EsuBft400_5) or (EsuBft1572_4) or (EsuBft2068_2 and EsuBft2243_5) or (EsuBft745_8) or (EsuBft2243_5 and EsuBft1507_4 and EsuBft1572_4 and EsuBft2068_2 and EsuBft796_4) or (EsuBft333_7)

nicotine degradation I (pyridine pathway)
1. 2-Oxoglutaramate amidohydrolase (RXN-13072)
   2-oxoglutaramate + H2O -> 2-oxoglutarate + ammonium  (cytosol)
   Genes: (EsuBft87_26) or (EsuBft94_7) or (EsuBft67_7) or (EsuBft1342_6)
2. succinate-semialdehyde dehydrogenase [NAD(P)+] (SUCCSEMIALDDEHYDROG-RXN)
   succinate semialdehyde + NADP+ + H2O -> succinate + NADPH + 2 H+  (cytosol)
   Genes: (EsuBft1341_7) or (EsuBft112_25) or (EsuBft4750_2) or (EsuBft1341_7 and EsuBft4750_2) or (EsuBft1341_8)

heptadecane biosynthesis
1. acyl-[acyl-carrier-protein] synthetase  (n-C18:0) (RXN-13268)
   stearate + a soluble [acyl-carrier protein] + ATP -> a stearoyl-[acp] + AMP + diphosphate  (cytosol)
   Genes: (predicted_Ecto_sp13_S_contig9943_21591_1_vs_scaffold190) or (predicted_Ecto_sp13_S_contig5161_15184_1_vs_scaffold190) or (predicted_P_canaliculata_contig8151_21919_1_vs_scaffold190) or (predicted_Ecto_sp8_S_contig17212_6681_1_vs_scaffold190) or (predicted_Ecto_sp1_M_contig713_15387_1_vs_scaffold190) or (predicted_Ecto_sp8_S_contig18386_7528_1_vs_scaffold190) or (predicted_Ecto_sp8_S_contig26279_12336_1_vs_scaffold190) or (predicted_Ecto_sp2_M_contig648_13384_1_vs_scaffold190) or (predicted_P_lacustris_contig1268_1938_1_vs_scaffold190) or (predicted_A_nodosum_M_contig2028_25_1_vs_scaffold190) or (predicted_S_latissima_F_contig1910_5537_1_vs_scaffold190)

N1-methyl-N3-aminocarboxypropyl-pseudouridine-modified rRNA biosynthesis
1. 18S rRNA (pseudouridine1191-N1)-methyltransferase (RXN-13327)
   S-adenosyl-L-methionine + a 18S rRNA pseudouridine -> S-adenosyl-L-homocysteine + an 18S rRNA N1-methylpseudouridine + H+  (cytosol)
   Genes: (predicted_Ecto_sp2_M_contig1558_3643_1_vs_scaffold334) or (predicted_S_promiscuus_M_contig38_11607_1_vs_scaffold334) or (predicted_Ecto_sp5_F_contig2009_5024_1_vs_scaffold334) or (predicted_Ecto_sp6_S_contig50_13482_1_vs_scaffold334) or (predicted_A_nodosum_M_contig129_31_1_vs_scaffold334) or (predicted_S_firma_M_contig656_16821_1_vs_scaffold334) or (predicted_S_fusiforme_g6662_t1_vs_scaffold334) or (predicted_P_littoralis_Contig718_10_2_vs_scaffold334) or (predicted_UNPIN2387CG0010_vs_scaffold334) or (predicted_D_herbacea_M_contig95_15986_1_vs_scaffold334) or (predicted_P_lacustris_contig198_5620_1_vs_scaffold334) or (predicted_UNPIN1039CG0050_vs_scaffold334) or (predicted_SJ19583_vs_scaffold334) or (predicted_F_serratus_M_contig561_15928_1_vs_scaffold334) or (predicted_H_canaliculatus_M_contigs274_2_1_vs_scaffold334) or (predicted_M_clavaeformis_F_contig449_13529_1_vs_scaffold334) or (predicted_C_linearis_contig56_12635_1_vs_scaffold334) or (predicted_Ec_25_000590_1_vs_scaffold334) or (predicted_E_fasciculatus_M_contig144_3585_1_vs_scaffold334) or (predicted_E_crouaniorum_2c_M_contig13_2531_1_vs_scaffold334) or (predicted_E_siliculosus_1a_M_contig167_4486_1_vs_scaffold334)

icosapentaenoate biosynthesis II (6-desaturase, mammals)
1. α-linolenoyl-CoA Δ6-desaturase (RXN-13426)
   α-linolenoyl-CoA + dioxygen + 2 a ferrocytochrome b5 + 2 H+ -> stearidonoyl-CoA + 2 H2O + 2 a ferricytochrome b5  (cytosol)
   Genes: EsuBft479_8

ginsenosides biosynthesis
1. RXN-13509
   β-amyrin + 3 a reduced [NADPH-hemoprotein reductase] + 3 dioxygen -> oleanolate + 4 H2O + H+ + 3 an oxidized [NADPH-hemoprotein reductase]  (cytosol)
   Genes: (EsuBft2519_3 and EsuBft1476_4) or (EsuBft1476_4) or (EsuBft2519_3)

quercetin glucoside degradation (Allium)
1. RXN-13785
   quercetin 4'-O-β-D-glucoside + H2O -> quercetin + D-glucopyranose  (cytosol)
   Genes: (EsuBft333_16) or (EsuBft1083_3) or (EsuBft1211_6) or (EsuBft603_9)

phosphatidylserine biosynthesis II
1. L-1-phosphatidylethanolamine:L-serine phosphatidyltransferase (RXN-1382)
   a phosphatidylethanolamine + L-serine <-> a phosphatidylserine + ethanolamine  (cytosol)
   Genes: (EsuBft223_10) or (EsuBft151_4) or (EsuBft632_14)

phosphatidylethanolamine biosynthesis III
1. L-1-phosphatidylethanolamine:L-serine phosphatidyltransferase (RXN-1382)
   a phosphatidylethanolamine + L-serine <-> a phosphatidylserine + ethanolamine  (cytosol)
   Genes: (EsuBft223_10) or (EsuBft151_4) or (EsuBft632_14)

pinolenate and coniferonate biosynthesis
1. RXN-13857
   a [glycerolipid]-α-linolenate + 2 a ferrocytochrome b5 + dioxygen + 2 H+ -> a [glycerolipid]-coniferonate + 2 a ferricytochrome b5 + 2 H2O  (cytosol)
   Genes: EsuBft479_8
2. RXN-13858
   a [glycerolipid]-linoleate + 2 a ferrocytochrome b5 + dioxygen + 2 H+ -> a [glycerolipid]-pinolenate + 2 a ferricytochrome b5 + 2 H2O  (cytosol)
   Genes: EsuBft479_8